PNLIPRP1
Organism: Homo sapiens
Evidence: text mining, prediction, high-throughput screens or automatic expansion of pathway diagrams; not curated as such by hand
Identifier: P54315
Protein name: Inactive pancreatic lipase-related protein 1

Text-mined or predicted regulation:
- Transcription factors without a cited paper, each regulates transcription of PNLIPRP1: FOXA1, TFAP2C [PAZAR, DoRothEA confidence D]

Intercellular roles and location: ecm, extracellular, secreted